# Protein modification > phosphorylation > protein serine/threonine phosphatase superfamily > PPP Fe-Zn-dependent phosphatase families > PP5-class phosphatase

Organism: Arabidopsis thaliana
Source: MapMan bin assignment (PLAZA 5.0)

Genes assigned to this bin (1):
- PP5.2 (protein phosphatase 5.2)

Identifier: 18.4.25.1.4
Parent bin: Protein modification > phosphorylation > protein serine/threonine phosphatase superfamily > PPP Fe-Zn-dependent phosphatase families
